(R)-mevalonate degradation in Vagococcus vulneris

Class: Metabolic intermediate metabolism. Proteins placed by automatic annotation (unreviewed entries).

Sub-pathway: (S)-3-hydroxy-3-methylglutaryl-CoA from (R)-mevalonate
Step 1 of 1: hydroxymethylglutaryl-CoA reductase (EC 1.1.1.88). Genes: CBF37_06595 (A0A429ZXT8)
  (R)-mevalonate + 2 NAD(+) + CoA = (3S)-3-hydroxy-3-methylglutaryl-CoA + 2 NADH + 2 H(+) [RHEA:14833]
